UDP-N-acetyl-alpha-D-glucosamine biosynthesis in Salibacterium salarium

Class: Nucleotide-sugar biosynthesis. Proteins placed by automatic annotation (unreviewed entries).

Sub-pathway: UDP-N-acetyl-alpha-D-glucosamine from N-acetyl-alpha-D-glucosamine 1-phosphate
Step 1 of 1: UDP-N-acetylglucosamine diphosphorylase (EC 2.7.7.23); glucosamine-1-phosphate N-acetyltransferase (EC 2.3.1.157). Genes: glmU (D7Z54_27990, A0A3R9PG72), glmU (D7Z54_30470, A0A428MTW0)
  N-acetyl-alpha-D-glucosamine 1-phosphate + UTP + H(+) = UDP-N-acetyl-alpha-D-glucosamine + diphosphate [RHEA:13509]
  alpha-D-glucosamine 1-phosphate + acetyl-CoA = N-acetyl-alpha-D-glucosamine 1-phosphate + CoA + H(+) [RHEA:13725]
